One subsystem of KBase model GCF_000017165.1, a genome-scale metabolic model of Methanococcus vannielii SB: 4 reactions and 4 genes.
The model file names no subsystems; reactions are grouped by the subsystem or pathway that their identifiers have in BiGG, VMH, KEGG or MetaCyc, so a group may be only a fragment of its pathway.

reaction | equation | compartment | EC | gene rule | PMID
6-Carboxyhyxanoate:CoA ligase (AMP-forming) | ATP + CoA + Pimelate -> PPi + AMP + H+ + Pimeloyl-CoA | cytosol | 6.2.1.14 | bioW [MEVAN_RS04530] | -
6-Carboxyhexanoyl-CoA:L-alanine C-carboxyhexanoyltransferase (decarboxylating) | L-Alanine + H+ + Pimeloyl-CoA -> CoA + CO2 + 8-Amino-7-oxononanoate | cytosol | 2.3.1.47 | bioF [MEVAN_RS04525] | -
S-Adenosyl-L-methionine:8-amino-7-oxononanoate aminotransferase | S-Adenosyl-L-methionine + 8-Amino-7-oxononanoate <-> 7-8-Diaminononanoate + S-Adenosyl-4-methylthio-2-oxobutanoate | cytosol | 2.6.1.62 | bioA [MEVAN_RS00290] | -
7,8-Diaminononanoate:carbon-dioxide cyclo-ligase | ATP + CO2 + 7-8-Diaminononanoate -> ADP + Phosphate + 3 H+ + Dethiobiotin | cytosol | 6.3.3.3 | bioD [MEVAN_RS04520] | -

Subsystem: Biotin metabolism